Pathway: ABC transporters - Hafnia alvei
KEGG pathway hav02010
Organism: Hafnia alvei (Prokaryotes > Bacteria > Enterobacteria > Hafnia)
The steps and any description are KEGG's general ones. This genome's genes are matched to them by orthology.
Only part of this genome's gene assignments is listed here.
Class: Environmental Information Processing > Membrane transport

## Interactions and regulation (reference wiring, genes placed by orthology)
Key: -> activation, -| inhibition, => induced expression, =| repressed expression, --- binding, -+- dissociation, ..> indirect effect, -/- lost interaction, ... state change.
Sulfate/Thiosulfate is linked to cysW (relation type not given)
Orthophosphate is linked to pstB (relation type not given)
L-Glutamine is linked to the complex of glnQ + glnP + glnH (relation type not given)
Orthophosphoric monoester is linked to the complex of AT03_03655 [phnE] + AT03_03660 [phnD] (relation type not given)
Taurine is linked to the complex of tauB + tauA (relation type not given)
L-Arginine is linked to artM (relation type not given)
L-Glutamate/L-Aspartate is linked to the complex of artP + AT03_06585 [gltI] (relation type not given)
Spermidine/Putrescine is linked to the complex of potA + potB + potC + potD (relation type not given)
Thiamine is linked to the complex of thiQ + thiP (relation type not given)
Molybdate is linked to the complex of modC + modB (relation type not given)
Lipoprotein is linked to lolD (relation type not given)
Putrescine is linked to potG (relation type not given)
Maltose/Maltodextrin is linked to the complex of AT03_02540 [malK] + malG + malF + malE (relation type not given)
Betaine/Choline/L-Proline is linked to proX (relation type not given)
Betaine/Choline/L-Proline is linked to AT03_07115 [opuC] (relation type not given)
Galactose oligosaccharide/Cyclomaltodextrin/Maltodextrin is linked to AT03_02540 [malK] (relation type not given)
L-Valine/L-Leucine/L-Isoleucine is linked to the complex of livF + livG + livM (relation type not given)
Mannitol/D-Sorbitol is linked to AT03_02540 [malK] (relation type not given)
Oligopeptide is linked to the complex of oppD + oppB + AT03_10380 [oppA] (relation type not given)
Dipeptide/Heme/5-Aminolevulinate is linked to the complex of dppF + dppD (relation type not given)
alpha,alpha-Trehalose/Maltose is linked to AT03_02540 [malK] (relation type not given)
Phospholipid is linked to the complex of AT03_18915 [mlaF] + AT03_18900 [mlaC] (relation type not given)
D-Glucose/D-Mannose is linked to AT03_02425 [gtsA] (relation type not given)
Zinc cation is linked to the complex of znuC + znuB + znuA (relation type not given)
L-Arabinose is linked to araG (relation type not given)
Methyl beta-D-galactoside is linked to mglC (relation type not given)
AI-2/D-Ribose/D-Xylose is linked to rbsC (relation type not given)
Cobalt ion is linked to the complex of AT03_05695 [cbiM] + cbiO (relation type not given)
Nickel is linked to the complex of AT03_05695 [cbiM] + cbiO (relation type not given)
sn-Glycerol 3-phosphate is linked to ugpC (relation type not given)

## Genes
livG (AT03_20835): branched-chain amino acid transport system ATP-binding protein [K01995]
livF (AT03_20830): branched-chain amino acid transport system ATP-binding protein [K01996]
livM (AT03_20840): branched-chain amino acid transport system permease protein [K01998]
proX (AT03_07595): glycine betaine/proline transport system substrate-binding protein [K02002]
cbiO (AT03_05710): cobalt/nickel transport system ATP-binding protein [K02006]
AT03_05695: cobalamin biosynthesis protein CbiM [K02007]
modC (AT03_15715): molybdate transport system ATP-binding protein [K02017; EC 7.3.2.5]
modB (AT03_15720): molybdate transport system permease protein [K02018]
pstB (AT03_15980): phosphate ABC transporter ATP-binding protein [K02036; EC 7.3.2.1]
AT03_03655: phosphonate ABC transporter permease [K02042]
AT03_03660: alkylphosphonate ABC transporter substrate-binding protein [K02044]
cysW (AT03_07190): sulfate/thiosulfate transport system permease protein [K02047]
thiQ (AT03_18315): thiamine transport system ATP-binding protein [K02062; EC 7.6.2.15]
thiP (AT03_18310): thiamine transport system permease protein [K02063]
AT03_18915: ABC transporter ATP-binding protein [K02065]
ugpC (AT03_20810): sn-glycerol 3-phosphate transport system ATP-binding protein [K05816; EC 7.6.2.10]
AT03_07115: ABC transporter [K05845]
AT03_00530: D-ribose pyranase [K06726; EC 5.4.99.62]
AT03_18900: ABC transporter substrate-binding protein [K07323]
lolD (AT03_12690): lipoprotein-releasing system ATP-binding protein [K09810; EC 7.6.2.-]
ftsX (AT03_20865): cell division transport system permease protein [K09811]
AT03_20870: cell division protein FtsE [K09812]
znuA (AT03_09795): zinc transport system substrate-binding protein [K09815]
znuB (AT03_09785): zinc transport system permease protein [K09816]
znuC (AT03_09790): zinc transport system ATP-binding protein [K09817; EC 7.2.2.20]
artM (AT03_08055): arginine transport system permease protein [K09998]
AT03_06585: amino acid transporter [K10001]
artP (AT03_06570): glutamate/aspartate transport system ATP-binding protein [K10004; EC 7.4.2.1]
glnH (AT03_14075): glutamine transport system substrate-binding protein [K10036]
glnP (AT03_14080): glutamine transport system permease protein [K10037]
glnQ (AT03_14085): glutamine transport system ATP-binding protein [K10038; EC 7.4.2.1]
malE (AT03_02535): maltose/maltodextrin transport system substrate-binding protein [K10108]
malF (AT03_02530): maltose/maltodextrin transport system permease protein [K10109]
malG (AT03_02525): maltose/maltodextrin transport system permease protein [K10110]
AT03_02540: maltose/maltodextrin transporter ATP-binding protein [K10111; EC 7.5.2.-]
rbsC (AT03_00520): ribose transport system permease protein [K10440]
araG (AT03_11290): L-arabinose transport system ATP-binding protein [K10539; EC 7.5.2.12]
mglC (AT03_07485): methyl-galactoside transport system permease protein [K10541]
tauB (AT03_20405): taurine transport system ATP-binding protein [K10831; EC 7.6.2.7]
potD (AT03_10205): spermidine/putrescine transport system substrate-binding protein [K11069]
potC (AT03_10235): spermidine/putrescine transport system permease protein [K11070]
potB (AT03_10240): spermidine/putrescine transport system permease protein [K11071]
potA (AT03_10245): spermidine/putrescine transport system ATP-binding protein [K11072; EC 7.6.2.11]
potG (AT03_08020): putrescine transport system ATP-binding protein [K11076; EC 7.6.2.16]
AT03_08310: lipid transporter ATP-binding/permease [K11085; EC 7.5.2.6]
dppD (AT03_21235): dipeptide transport system ATP-binding protein [K12371]
dppF (AT03_21230): dipeptide transport system ATP-binding protein [K12372]
tauA (AT03_20410): taurine transport system substrate-binding protein [K15551]
AT03_10380: peptide ABC transporter substrate-binding protein [K15580]
oppB (AT03_10155): oligopeptide transport system permease protein [K15581]
oppD (AT03_10165): oligopeptide transport system ATP-binding protein [K15583]
AT03_08180: amino acid ABC transporter permease [K16013]
AT03_02425: glucose/mannose transport system substrate-binding protein [K17315]
AT03_16540: multidrug ABC transporter ATP-binding protein [K18889]
AT03_01365: sulfate transporter subunit [K23163]
